Organism: Triticum aestivum
Source: MapMan bin assignment (PLAZA 5.0)

Genes assigned to this bin (3):
- LOC123043105 (uncharacterized LOC123043105)
- LOC123186958 (uncharacterized LOC123186958)
- LOC123051003 (uncharacterized LOC123051003)

MapMan bin: Vesicle trafficking > post-Golgi trafficking > clathrin coated vesicle (CCV) machinery > TPLATE cargo co-adaptor complex > component TML
Identifier: 22.3.1.7.2
Parent bin: Vesicle trafficking > post-Golgi trafficking > clathrin coated vesicle (CCV) machinery > TPLATE cargo co-adaptor complex
